A KEGG organism pathway
Organism: Condylostylus longicornis (Eukaryotes > Animals > Insects > Diptera)
Derived from the reference map by orthology, which does not show that the pathway is active here.

[Reactions]
* GM1 => GM2. GM1 + H2O <=> GM2 + D-Galactose (R06010, EC 3.2.1.23). Catalysed by beta-galactosidase: 129610159, 129610912.
* GM2 => GM3. GM2 + H2O <=> GM3 + N-Acetyl-D-galactosamine (R06004, EC 3.2.1.52). Catalysed by hexosaminidase: 129606088, 129606231, 129612909, Hexo2 (129618857).

[Other genes on the map]
* 129610680: acetyl-coenzyme A transporter 1 [K03372; EC 2.3.1.-]

[Compounds on the reference map, across all species]
Lactosylceramide; GM3; GM2; GM1; GD1a; GT1a; GD3; GD2; GD1b; GT1b; GQ1b; GT3; GT2; GT1c; GQ1c; GP1c; GA2; Asialo-GM1; GM1b; GD1c; GD1a; GT1aalpha; GQ1balpha; GM2alpha; GM1alpha; GD1beta; Fucosyl-GM1; N-Acetylgalactosaminyl GM1b; N-Acetylgalactosaminyl GD1a; 9-O-Acetylated GD3; 9-O-Acetylated GT3

Name of this pathway: Glycosphingolipid biosynthesis - ganglio series - Condylostylus longicornis
KEGG pathway clon00604
Class: Metabolism > Glycan biosynthesis and metabolism

[Related pathways]
* Sphingolipid metabolism
